MapMan bin: Solute transport > carrier-mediated transport > plastidial nitrite transporter (NITR2)
Species: Manihot esculenta
Database: MapMan bin assignment (MapMan store resource 540)
Identifier: 24.2.23
Parent bin: Solute transport > carrier-mediated transport

Genes assigned to this bin (1):
- LOC110630910 (uncharacterized LOC110630910)
